# Dpp7
Organism: Mus musculus (translated from human by orthology)
Identifier: Q9ET22
Protein name: Dipeptidyl peptidase 2

Regulation collected from pathway and interaction resources:
Klf2 (Krueppel-like factor 2) induces transcription of Dpp7 [ExTRI, GEREDB, NTNU.Curated; PMID 18555530]
Binding partners, no direction known: Xrn1 [HPRD, SPIKE; PMID 15231747]